# Protein translocation > chloroplast > thylakoid membrane SRP insertion system > TIC-to-SRP handover factor (LTD)

Organism: Carica papaya
Source: MapMan bin assignment (PLAZA 5.0)

Genes assigned to this bin (1):
- Cpa.g.sc97.36

Identifier: 23.1.7.1
Parent bin: Protein translocation > chloroplast > thylakoid membrane SRP insertion system
